Organism: Oceaniferula marina. Proteins placed by automatic annotation (unreviewed entries).

Sub-pathway: 5-aminolevulinate from L-glutamyl-tRNA(Glu)
Step 1 of 2: glutamyl-tRNA reductase (EC 1.2.1.70). Genes: hemA (HW115_17200, A0A851GRE9)
  (S)-4-amino-5-oxopentanoate + tRNA(Glu) + NADP(+) = L-glutamyl-tRNA(Glu) + NADPH + H(+) [RHEA:12344]
Step 2 of 2: glutamate-1-semialdehyde 2,1-aminomutase (EC 5.4.3.8). Genes: hemL (HW115_17700, A0A851GJE7)
  (S)-4-amino-5-oxopentanoate = 5-aminolevulinate [RHEA:14265]

Sub-pathway: coproporphyrinogen-III from 5-aminolevulinate
Step 1 of 4: porphobilinogen synthase (EC 4.2.1.24). Genes: hemB (HW115_16555, A0A851GQ41)
  2 5-aminolevulinate = porphobilinogen + 2 H2O + H(+) [RHEA:24064]
Step 4 of 4: uroporphyrinogen decarboxylase (EC 4.1.1.37). Genes: hemE (HW115_04680, A0A851GD76)
  uroporphyrinogen III + 4 H(+) = coproporphyrinogen III + 4 CO2 [RHEA:19865]

Sub-pathway: protoporphyrinogen-IX from coproporphyrinogen-III (AdoMet route)
Step 1 of 1: coproporphyrinogen dehydrogenase (EC 1.3.98.3). Genes: hemN (HW115_04685, A0A851GBA6)
  coproporphyrinogen III + 2 S-adenosyl-L-methionine = protoporphyrinogen IX + 2 5'-deoxyadenosine + 2 L-methionine + 2 CO2 [RHEA:15425]

Pathway: protoporphyrin-IX biosynthesis (porphyrin-containing compound metabolism) in Oceaniferula marina.
